Cell cycle organisation > cytokinesis > preprophase microtubule organization > microtubule-associated protein (MOR1)
Setaria italica, MapMan bin assignment (PLAZA 5.0)

Identifier: 13.4.1.1
Parent bin: Cell cycle organisation > cytokinesis > preprophase microtubule organization

Genes assigned to this bin (1):
- Seita.5G359000
